Organism: Cucurbita maxima. Proteins placed by automatic annotation (unreviewed entries).

Sub-pathway: (S)-tetrahydrodipicolinate from L-aspartate
Step 1 of 4: aspartate kinase (EC 2.7.2.4). Genes: LOC111487804 (A0A6J1JRY4), LOC111488972 (A0A6J1JUB4)
  L-aspartate + ATP = 4-phospho-L-aspartate + ADP [RHEA:23776]
Step 1 of 4: aspartate kinase (EC 2.7.2.4); homoserine dehydrogenase (EC 1.1.1.3). Genes: LOC111472020 (A0A6J1I7L5)
  L-aspartate + ATP = 4-phospho-L-aspartate + ADP [RHEA:23776]
  L-homoserine + NADP(+) = L-aspartate 4-semialdehyde + NADPH + H(+) [RHEA:15761]
Step 2 of 4: aspartate-semialdehyde dehydrogenase (EC 1.2.1.11). Genes: LOC111487985 (A0A6J1JLD8), LOC111491326 (A0A6J1K3E2)
  L-aspartate 4-semialdehyde + phosphate + NADP(+) = 4-phospho-L-aspartate + NADPH + H(+) [RHEA:24284]
Step 3 of 4: 4-hydroxy-tetrahydrodipicolinate synthase (EC 4.3.3.7). Genes: LOC111472744 (A0A6J1IFD6), LOC111475094 (A0A6J1IJK2), LOC111479730 (A0A6J1IVZ1)
  L-aspartate 4-semialdehyde + pyruvate = (2S,4S)-4-hydroxy-2,3,4,5-tetrahydrodipicolinate + H2O + H(+) [RHEA:34171]

Sub-pathway: DL-2,6-diaminopimelate from LL-2,6-diaminopimelate
Step 1 of 1: diaminopimelate epimerase (EC 5.1.1.7). Genes: LOC111471255 (A0A6J1ICF6), LOC111477617 (A0A6J1IPE7)
  (2S,6S)-2,6-diaminopimelate = meso-2,6-diaminopimelate [RHEA:15393]

Pathway: L-lysine biosynthesis via DAP pathway (amino-acid biosynthesis) in Cucurbita maxima.
